Organism: Sphenodon punctatus. Proteins placed by automatic annotation (unreviewed entries).

Sub-pathway: coproporphyrinogen-III from 5-aminolevulinate
Step 1 of 4: porphobilinogen synthase (EC 4.2.1.24). Genes: ENSSPUG00000015799.1 (A0A8D0HJ56)
  2 5-aminolevulinate = porphobilinogen + 2 H2O + H(+) [RHEA:24064]
Step 2 of 4: hydroxymethylbilane synthase (EC 2.5.1.61). Genes: ENSSPUG00000004142.1 (A0A8D0G9M0)
  4 porphobilinogen + H2O = hydroxymethylbilane + 4 NH4(+) [RHEA:13185]
Step 3 of 4: uroporphyrinogen-III synthase (EC 4.2.1.75). Genes: ENSSPUG00000012923.1 (A0A8D0H0Q8)
  hydroxymethylbilane = uroporphyrinogen III + H2O [RHEA:18965]
Step 4 of 4: uroporphyrinogen decarboxylase (EC 4.1.1.37). Genes: ENSSPUG00000003528.1 (A0A8D0G7T4)
  uroporphyrinogen III + 4 H(+) = coproporphyrinogen III + 4 CO2 [RHEA:19865]
  uroporphyrinogen I + 4 H(+) = coproporphyrinogen I + 4 CO2 [RHEA:31239]

Sub-pathway: protoporphyrinogen-IX from coproporphyrinogen-III (O2 route)
Step 1 of 1: coproporphyrinogen oxidase (EC 1.3.3.3). Genes: ENSSPUG00000008441.1 (A0A8D0GRP3)
  coproporphyrinogen III + O2 + 2 H(+) = protoporphyrinogen IX + 2 CO2 + 2 H2O [RHEA:18257]

Sub-pathway: protoporphyrin-IX from protoporphyrinogen-IX
Step 1 of 1: protoporphyrinogen oxidase (EC 1.3.3.4). Genes: ENSSPUG00000007834.1 (A0A8D0GV23)
  protoporphyrinogen IX + 3 O2 = protoporphyrin IX + 3 H2O2 [RHEA:25576]

Pathway: protoporphyrin-IX biosynthesis (porphyrin-containing compound metabolism) in Sphenodon punctatus.
